Fructose and mannose metabolism - Providencia rettgeri
KEGG pathway prg00051
Organism: Providencia rettgeri (Prokaryotes > Bacteria > Enterobacteria > Providencia)
Genes are placed on KEGG's reference pathway by orthology. The organism may not use every step.
Class: Metabolism > Carbohydrate metabolism

[Reactions]
D-Fructose 6-phosphate <=> D-Mannose 6-phosphate. D-Mannose 6-phosphate <=> D-Fructose 6-phosphate (R00772, EC 5.3.1.8). Catalysed by mannose-6-phosphate isomerase: manA (RB151_023000).
D-Fructose => D-Fructose 6-phosphate. ATP + D-Fructose <=> ADP + D-Fructose 6-phosphate (R00760, EC 2.7.1.4). Catalysed by fructokinase: mak (RB151_006980), kdgK_2 (RB151_034500).
D-Fructose 6-phosphate => D-Fructose 1,6-bisphosphate. ATP + D-Fructose 6-phosphate <=> ADP + D-Fructose 1,6-bisphosphate (R00756, EC 2.7.1.11). Catalysed by 6-phosphofructokinase 1: pfkA (RB151_043460).
D-Fructose 1,6-bisphosphate => D-Fructose 6-phosphate. D-Fructose 1,6-bisphosphate + H2O <=> D-Fructose 6-phosphate + Orthophosphate (R00762, EC 3.1.3.11). Catalysed by fructose-1,6-bisphosphatase II: glpX (RB151_018200); fructose-1,6-bisphosphatase I: fbp (RB151_041310).
D-Fructose 1,6-bisphosphate <=> D-Glyceraldehyde 3-phosphate. D-Fructose 1,6-bisphosphate <=> Glycerone phosphate + D-Glyceraldehyde 3-phosphate (R01068, EC 4.1.2.13). Catalysed by fructose-bisphosphate aldolase, class II: fbaA (RB151_007890).
D-Glyceraldehyde 3-phosphate <=> Glycerone phosphate (R01015, EC 5.3.1.1). Catalysed by triosephosphate isomerase (TIM): tpiA (RB151_043410).
D-Fructose 1-phosphate <=> Glycerone phosphate + D-Glyceraldehyde (R02568, EC 4.1.2.13). Catalysed by fructose-bisphosphate aldolase, class II: fbaA.
D-Fructose 1-phosphate => D-Fructose 1,6-bisphosphate. ATP + D-Fructose 1-phosphate <=> ADP + D-Fructose 1,6-bisphosphate (R13203, EC 2.7.1.56). Catalysed by 1-phosphofructokinase: lacC_1 (RB151_009370), lacC_2 (RB151_025900), lacC_3 (RB151_033420).
D-Fructose => D-Fructose 1-phosphate. Protein N(pi)-phospho-L-histidine + D-Fructose <=> Protein histidine + D-Fructose 1-phosphate (R03232, EC 2.7.1.202). Catalysed by fructose PTS system EIIBC or EIIC component: fruA_1 (RB151_009360), fruA_2 (RB151_033430).
D-Mannose => D-Mannose 6-phosphate. Protein N(pi)-phospho-L-histidine + D-Mannose <=> Protein histidine + D-Mannose 6-phosphate (R02630, EC 2.7.1.191). Catalysed by mannose PTS system EIIAB component: manX_1 (RB151_024170); mannose PTS system EIIC component: manY (RB151_024180); mannose PTS system EIID component: manZ_1 (RB151_024190).
L-Fuculose 1-phosphate => (S)-Lactaldehyde + Glycerone phosphate. L-Fuculose 1-phosphate <=> Glycerone phosphate + (S)-Lactaldehyde (R02262, EC 4.1.2.17). Catalysed by L-fuculose-phosphate aldolase: fucA_2 (RB151_040090).
D-Allose 6-phosphate <=> D-Allulose 6-phosphate (R09030, EC 5.3.1.6). Catalysed by ribose 5-phosphate isomerase B: ywlF (RB151_018730).
D-Mannitol 1-phosphate <=> D-Fructose 6-phosphate. D-Mannitol 1-phosphate + NAD+ <=> D-Fructose 6-phosphate + NADH + H+ (R00758, EC 1.1.1.17). Catalysed by mannitol-1-phosphate 5-dehydrogenase: mtlD (RB151_027360).
Mannitol <=> D-Fructose. Mannitol + NAD+ <=> D-Fructose + NADH + H+ (R00868, EC 1.1.1.11). Catalysed by D-arabinitol 4-dehydrogenase: por_2 (RB151_018830).
D-Mannitol 1-phosphate <=> Mannitol. D-Mannitol 1-phosphate + H2O <=> Mannitol + Orthophosphate (R02167, EC 3.1.3.22). Catalysed by mannitol-1-/sugar-/sorbitol-6-phosphatase: yfbT (RB151_026780); mannitol-1-/sugar-/sorbitol-6-/2-deoxyglucose-6-phosphatase: yniC (RB151_018990).
Mannitol => D-Mannitol 1-phosphate. Protein N(pi)-phospho-L-histidine + Mannitol <=> Protein histidine + D-Mannitol 1-phosphate (R02704, EC 2.7.1.197). Catalysed by mannitol PTS system EIIA component: fruB_2 (RB151_031050); mannitol PTS system EIICBA or EIICB component: mtlA (RB151_027370).
